DTTP biosynthesis in Anopheles epiroticus

Class: Pyrimidine metabolism. Proteins placed by automatic annotation (unreviewed entries).

Other members. Genes: AEPI009849 (A0A182PSB4)
